Amino Acid Metabolism in Negativibacillus massiliensis Marseille P3213
Subsystem of EMBL GEMs Negativibacillus massiliensis Marseille P3213, a genome-scale metabolic model of Negativibacillus massiliensis Marseille P3213. It holds 5 reactions and 4 genes.
The model file names no subsystems; reactions are grouped by the subsystem or pathway that their identifiers have in BiGG, VMH, KEGG or MetaCyc, so a group may be only a fragment of its pathway.

- L-Alanine + H2O + NAD+ => H+ + NADH + Ammonium + Pyruvate in the cytosol. L-alanine dehydrogenase (EC 1.4.1.1), encoded by ald.
- L-Aspartate 4-semialdehyde + H+ + NADPH + Putrescine => H2O + NADP+ + Carboxyspermidine in the cytosol. Carboxyspermidine dehydrogenase (EC 1.5.1.43), encoded by BQ5375_RS03605.
- H+ + Carboxyspermidine => CO2 + Spermidine in the cytosol. Carboxynorspermidine decarboxylase (EC 4.1.1.96), encoded by nspC.
- Glyceraldehyde 3-phosphate + L-Glutamine + Alpha-D-Ribose 5-phosphate => L-Glutamate + H+ + 3 H2O + Phosphate + Pyridoxal 5'-phosphate in the cytosol. Pyridoxal-5-phosphate synthase, no gene assigned.
- N2-Acetyl-L-ornithine + L-Glutamate <=> N-Acetyl-L-glutamate + Ornithine in the cytosol. Ornithine transacetylase (EC 2.3.1.35), encoded by BQ5375_RS07820.

Genes: ald, nspC, BQ5375_RS03605, BQ5375_RS07820